Regulon: AA7G00093 targets
Species: Aethionema arabicum
Database: PlantRegMap
Method: promoter motif matches that lie in conserved elements or pass the FunTFBS conservation filter

Targets with a functional binding site (FunTFBS) (39):
AA102G00056, AA102G00294, AA10G00196, AA13G00042, AA17G00021, AA21G00020, AA21G00283, AA21G00301, AA24G00035, AA26G00073, AA26G00364, AA30G00079, AA30G00302, AA31G00053, AA31G00646, AA32G00104, AA32G00281, AA32G00408, AA32G00526, AA32G00617, AA32G01034, AA33G00050, AA40G00614, AA42G00033, AA42G00049,
AA44G00141, AA4G00130, AA4G00271, AA53G00695, AA54G00347, AA56G00002, AA57G00393, AA60G00108, AA61G00041, AA7G00132, AA87G00010, AA87G00068, AA93G00070, AA93G00231

Targets with a motif in a conserved element (167):
AA32G00331 AA53G01429 AA3G00085 AA40G00040 AA131G00056 AA60G00159 AA6G00275 AA39G00409 AA8G00119 AA21G00114 AA53G00887 AA61G00554 AA32G00833 AA47G00012 AA17G00005 AA32G00885 AA12G00217 AA4G00338 AA87G00210 AA19G00371 AA31G00847 AA18G00216 AA260G00006 AA39G00634 AA46G00135
AA4G00079 AA8G00336 AA102G00009 AA3G00018 AA17G00041 AA41G00016 AA15G00159 AA10G00453 AA53G01202 AA118G00045 AA53G00672 AA31G00022 AA30G00337 AA18G00202 AA87G00025 AA30G00056 AA53G00465 AA39G00575 AA43G00087 AA54G00198 AA9G00011 AA10G00417 AA40G00469 AA38G00105 AA26G00735
AA43G00088 AA40G00536 AA27G00062 AA10G00381 AA30G00150 AA93G00125 AA21G00306 AA57G00138 AA21G00305 AA49G00045 AA32G00022 AA109G00028 AA54G00088 AA12G00083 AA81G00043 AA32G00033 AA17G00142 AA40G00045 AA46G00032 AA10G00006 AA13G00087 AA338G00002 AA87G00156 AA32G00468 AA53G01204
AA39G00811 AA4G00339 AA18G00230 AA57G00226 AA15G00083 AA8G00130 AA112G00005 AA31G00760 AA19G00458 AA33G00352 AA36G00051 AA38G00011 AA8G00072 AA53G00269 AA37G00097 AA21G00307 AA32G00289 AA44G00289 AA54G00045 AA26G00066 AA32G01030 AA19G00125 AA32G00907 AA53G01286 AA32G00603
AA39G00070 AA3G00251 AA5G00132 AA26G00479 AA60G00178 AA12G00219 AA1173G00003 AA124G00017 AA12G00050 AA20G00039 AA32G00733 AA8G00146 AA65G00056 AA232G00006 AA122G00004 AA9G00071 AA19G00161 AA17G00048 AA19G00031 AA29G00195 AA32G00441 AA18G00104 AA61G00514 AA53G01405 AA6G00274
AA13G00098 AA8G00060 AA32G01146 AA87G00135 AA17G00023 AA54G00154 AA75G00045 AA32G01200 AA40G00644 AA53G00817 AA993G00001 AA57G00454 AA39G00610 AA21G00390 AA10G00135 AA32G01021 AA39G00683 AA65G00212 AA38G00052 AA87G00252 AA30G00065 AA1G00178 AA53G00318 AA33G00281 AA2G00098
AA546G00002 AA44G00608 AA132G00003 AA5G00190 AA8G00053 AA17G00047 AA32G00352 AA54G00039 AA57G00188 AA2G00206 AA8G00118 AA39G00457 AA17G00049 AA93G00126 AA53G01034 AA46G00070 AA21G00308
